Pathway: Thiamine metabolism - Passer montanus (Eurasian tree sparrow)
KEGG pathway pmoa00730
Organism: Passer montanus (Eurasian tree sparrow) (Eukaryotes > Animals > Birds > Passeriformes)
Projected from a reference pathway through KEGG orthologs, so not all of it need apply to this organism.
Class: Metabolism > Metabolism of cofactors and vitamins

## Reactions
Thiamin monophosphate => Thiamine. Thiamin monophosphate + H2O <=> Thiamine + Orthophosphate (R02135, EC 3.1.3.1, 3.1.3.2). Catalysed by alkaline phosphatase: ALPL (120496753), 120504353, 120509817; low molecular weight phosphotyrosine protein phosphatase: ACP1 (120505269).
Thiamine => Thiamin diphosphate. ATP + Thiamine <=> AMP + Thiamin diphosphate (R00619, EC 2.7.6.2). Catalysed by thiamine pyrophosphokinase: TPK1 (120505038).
Thiamin diphosphate => Thiamin monophosphate. Thiamin diphosphate + H2O <=> Thiamin monophosphate + Orthophosphate (R00615, EC 3.6.1.15). Catalysed by nucleoside-triphosphatase: NTPCR (120501262).
Thiamin diphosphate => Thiamin triphosphate. Thiamin diphosphate + ADP <=> Thiamin triphosphate + AMP (R11319, EC 2.7.4.3). Catalysed by adenylate kinase: AK5 (120503153), AK4 (120503378), AK7 (120503779), AK1 (120507397), AK8 (120507500), AK2 (120513806).
[Enzyme]-cysteine + L-Cysteine => [Enzyme]-S-sulfanylcysteine. [Enzyme]-cysteine + L-Cysteine <=> [Enzyme]-S-sulfanylcysteine + L-Alanine (R07460, EC 2.8.1.7). Catalysed by cysteine desulfurase: NFS1 (120497724).
